Other types of O-glycan biosynthesis - Dactylosporangium roseum
KEGG pathway dros00514
Organism: Dactylosporangium roseum (Prokaryotes > Bacteria > Actinomycetota > Dactylosporangium)
The steps and any description are KEGG's general ones. This genome's genes are matched to them by orthology.
Only part of this genome's gene assignments is listed here.
Class: Metabolism > Glycan biosynthesis and metabolism

Reactions
Dolichyl phosphate D-mannose + [Protein]-L-serine <=> Dolichyl phosphate + G13027 (R07620, EC 2.4.1.109). Catalysed by dolichyl-phosphate-mannose-protein mannosyltransferase: Drose_03760.
